Organism: Profundibacter amoris. Proteins placed by automatic annotation (unreviewed entries).

Sub-pathway: CDP-diacylglycerol from sn-glycerol 3-phosphate
Step 1 of 3: glycerol-3-phosphate 1-O-acyltransferase (EC 2.3.1.15). Genes: BAR1_15090 (A0A347UJW4)
  sn-glycerol 3-phosphate + an acyl-CoA = a 1-acyl-sn-glycero-3-phosphate + CoA [RHEA:15325]
Step 3 of 3: phosphatidate cytidylyltransferase (EC 2.7.7.41). Genes: BAR1_08820 (A0A347UGP9)
  a 1,2-diacyl-sn-glycero-3-phosphate + CTP + H(+) = a CDP-1,2-diacyl-sn-glycerol + diphosphate [RHEA:16229]

Pathway: CDP-diacylglycerol biosynthesis (phospholipid metabolism) in Profundibacter amoris.
